EMBL GEMs Streptococcus suis BM407: Transport, Outer Membrane Porin
Organism: Streptococcus suis BM407
36 reactions and 1 gene.
The model file names no subsystems; reactions are grouped by the subsystem or pathway that their identifiers have in BiGG, VMH, KEGG or MetaCyc, so a group may be only a fragment of its pathway.

1. 23cAMP transport via diffusion (extracellular to periplasm)
   2',3'-Cyclic AMP [extracellular space] <=> 2',3'-Cyclic AMP [periplasm]

2. 23cCMP transport via diffusion (extracellular to periplasm)
   2',3'-Cyclic CMP [extracellular space] <=> 2',3'-Cyclic CMP [periplasm]

3. 23cGMP transport via diffusion (extracellular to periplasm)
   2',3'-Cyclic GMP [extracellular space] <=> 2',3'-Cyclic GMP [periplasm]

4. 23cUMP transport via diffusion (extracellular to periplasm)
   2',3'-Cyclic UMP [extracellular space] <=> 2',3'-Cyclic UMP [periplasm]

5. LalaDgluMdapDala (pentapeptide) transport via diffusion (extracellular to periplasm)
   L-alanine-D-glutamate-meso-2,6-diaminoheptanedioate-D-alanine [extracellular space] <=> L-alanine-D-glutamate-meso-2,6-diaminoheptanedioate-D-alanine [periplasm]

6. N-acetylmuramate transport via diffusion (extracellular to periplasm)
   N-Acetylmuramate [extracellular space] => N-Acetylmuramate [periplasm]

7. Adenine transport via diffusion (extracellular to periplasm)
   Adenine [extracellular space] <=> Adenine [periplasm]

8. GlcNAc-anhMurNAc transport via diffusion (extracellular to periplasm)
   N-Acetyl-D-glucosamine(anhydrous)N-Acetylmuramic acid [extracellular space] <=> N-Acetyl-D-glucosamine(anhydrous)N-Acetylmuramic acid [periplasm]

9. L-arabinose transport via diffusion (extracellular to periplasm)
   L-Arabinose [extracellular space] <=> L-Arabinose [periplasm]

10. L-ascorbate transport via diffusion (extracellular to periplasm)
   L-Ascorbate [extracellular space] <=> L-Ascorbate [periplasm]

11. Cadmium (Cd+2) transport via diffusion (extracellular to periplasm)
   Cadmium [extracellular space] <=> Cadmium [periplasm]

12. Cellobiose transport transport via diffusion extracellular to periplasm
   Cellobiose [extracellular space] <=> Cellobiose [periplasm]
   Genes: YP_003027981.1

13. Cellobiose transport via permease
   Cellobiose [periplasm] => Cellobiose [cytosol]

14. Chloride (Cl-1) transport via diffusion (extracellular to periplasm)
   Chloride [extracellular space] <=> Chloride [periplasm]

15. L-carnitine transport via diffusion (extracellular to periplasm)
   L-Carnitine [extracellular space] <=> L-Carnitine [periplasm]

16. Copper (Cu+2) transport via diffusion (extracellular to periplasm)
   Cu2+ [extracellular space] <=> Cu2+ [periplasm]

17. L-cysteine transport via diffusion (extracellular to periplasm)
   L-Cysteine [extracellular space] <=> L-Cysteine [periplasm]

18. Cytidine transport via diffusion (extracellular to periplasm)
   Cytidine [extracellular space] <=> Cytidine [periplasm]

19. D-Alanine transport via diffusion (extracellular to periplasm)
   D-Alanine [extracellular space] <=> D-Alanine [periplasm]

20. D-arabinose transport via diffusion (extracellular to periplasm)
   D Arabinose [extracellular space] <=> D Arabinose [periplasm]
   Genes: YP_003027981.1

21. D-fructose transport via diffusion (extracellular to periplasm)
   D-Fructose [extracellular space] <=> D-Fructose [periplasm]

22. Guanosine transport via diffusion (extracellular to periplasm)
   Guanosine [extracellular space] <=> Guanosine [periplasm]

23. H2O transport via diffusion (extracellular to periplasm)
   H2O [extracellular space] <=> H2O [periplasm]
   Genes: none (spontaneous)

24. H2s transport via diffusion (extracellular to periplasm)
   Hydrogen sulfide [extracellular space] <=> Hydrogen sulfide [periplasm]

25. Lactose transport via diffusion (extracellular to periplasm)
   Lactose [extracellular space] <=> Lactose [periplasm]

26. 2-O-alpha-mannosyl-D-glycerate transport via diffusion (extracellular to periplasm)
   2(alpha-D-Mannosyl)-D-glycerate [extracellular space] <=> 2(alpha-D-Mannosyl)-D-glycerate [periplasm]

27. Magnesium (Mg+2) transport via diffusion (extracellular to periplasm)
   Magnesium [extracellular space] <=> Magnesium [periplasm]

28. S-methyl-L-methionine transport via diffusion (extracellular to periplasm)
   S-Methyl-L-methionine [extracellular space] <=> S-Methyl-L-methionine [periplasm]

29. Ammonia transport via diffusion (extracellular to periplasm)
   Ammonium [extracellular space] <=> Ammonium [periplasm]
   Genes: none (spontaneous)

30. Phosphate transport via diffusion (extracellular to periplasm)
   Phosphate [extracellular space] <=> Phosphate [periplasm]

31. Pyruvate transport via diffusion (extracellular to periplasm)
   Pyruvate [extracellular space] <=> Pyruvate [periplasm]

32. Raffinose transport transport via diffusion extracellular to periplasm
   Raffinose [extracellular space] <=> Raffinose [periplasm]
   Genes: YP_003027981.1

33. Ribose transport via diffusion (extracellular to periplasm)
   D-Ribose [extracellular space] <=> D-Ribose [periplasm]

34. Salicin transport transport via diffusion extracellular to periplasm
   Salicin [extracellular space] <=> Salicin [periplasm]
   Genes: YP_003027981.1

35. Sucrose transport transport via diffusion (extracellular to periplasm)
   Sucrose [extracellular space] <=> Sucrose [periplasm]

36. Tetrathionate transport via diffusion extracellular to periplasm
   Tetrathionate [extracellular space] <=> Tetrathionate [periplasm]